A KEGG organism pathway
Organism: Haemophilus parainfluenzae (Prokaryotes > Bacteria > other Gammaproteobacteria > Haemophilus)
Derived from the reference map by orthology, which does not show that the pathway is active here.

[Reactions]
dTDP-glucose => dTDP-4-oxo-6-deoxy-D-glucose. dTDP-glucose <=> dTDP-4-oxo-6-deoxy-D-glucose + H2O (R06513, EC 4.2.1.46). Catalysed by dTDP-glucose 4,6-dehydratase: rffG (PARA_02720).
1D-myo-Inositol 3-phosphate => myo-Inositol. 1D-myo-Inositol 3-phosphate + H2O <=> myo-Inositol + Orthophosphate (R01187, EC 3.1.3.25). Catalysed by myo-inositol-1(or 4)-monophosphatase: PARA_19580.
myo-Inositol => 2,4,6/3,5-Pentahydroxycyclohexanone. myo-Inositol + NAD+ <=> 2,4,6/3,5-Pentahydroxycyclohexanone + NADH + H+ (R01183, EC 1.1.1.18). Catalysed by myo-inositol 2-dehydrogenase / D-chiro-inositol 1-dehydrogenase: PARA_09500.

This pathway is Streptomycin biosynthesis - Haemophilus parainfluenzae.
KEGG pathway hpr00521
Class: Metabolism > Biosynthesis of other secondary metabolites
